# Pseudomonas fluorescens L228

Carbohydrate-active enzymes of this genome, by CAZy family (locus or protein name [GenBank protein]).
Taxonomy ID: 294
Lineage: cellular organisms; Bacteria; Pseudomonadati; Pseudomonadota; Gammaproteobacteria; Pseudomonadales; Pseudomonadaceae; Pseudomonas; group; Pseudomonas fluorescens
Glycoside Hydrolases (GH) in 43 proteins; GlycosylTransferases (GT) in 39 proteins; Polysaccharide Lyases (PL) in 2 proteins; Carbohydrate Esterases (CE) in 5 proteins; Carbohydrate-Binding Modules (CBM) in 7 proteins

GH3
  A7318_06160 [AOE78187.1]
  A7318_06965 [AOE78342.1]
GH8
  A7318_00815 [AOE77164.1]
GH13
  A7318_22115 [AOE81181.1]
  A7318_12880 [AOE79456.1]
  A7318_10720 [AOE79041.1]
  A7318_10715 [AOE79040.1]
  A7318_12485 [AOE79382.1]
GH15
  A7318_08915 [AOE78695.1]
GH17
  A7318_08030 [AOE78541.1]
GH17+GT2
  A7318_05520 [AOE78060.1]
GH19
  A7318_12785 [AOE79438.1]
  A7318_05170 [AOE77993.1]
  A7318_09400 [AOE78788.1]
  A7318_15955 [AOE80035.1]
GH23
  A7318_22135 [AOE81185.1]
  A7318_19725 [AOE82437.1]
  A7318_06900 [AOE78329.1]
  A7318_07470 [AOE78438.1]
GH23+CBM50+CBM50
  A7318_11295 [AOE79152.1]
GH24
  A7318_20015 [AOE80779.1]
GH33
  A7318_21750 [AOE81112.1]
GH39
  A7318_08845 [AOE78683.1]
GH50
  A7318_05840 [AOE78123.1]
GH73
  A7318_18985 [AOE80581.1]
GH77
  A7318_12490 [AOE79383.1]
GH102
  A7318_25265 [AOE81780.1]
GH103
  A7318_24210 [AOE81578.1]
  A7318_24175 [AOE81571.1]
GH166+CE21
  A7318_00750 [AOE77153.1]
GH186
  A7318_05270 (MdoD) [AOE78013.1]
  A7318_01155 [AOE82305.1]
GHnc
  A7318_28235 [AOE82527.1]
  A7318_28240 [AOE82528.1]
  A7318_09700 [AOE78846.1]
  A7318_14155 [AOE79695.1]
  A7318_00430 [AOE77089.1]
  A7318_20360 [AOE80844.1]
  A7318_24180 [AOE81572.1]
GT2
  A7318_12455 [AOE79376.1]
  A7318_00260 [AOE77055.1]
  A7318_07335 [AOE78415.1]
  A7318_12800 [AOE79440.1]
  A7318_04285 [AOE77822.1]
  A7318_02640 [AOE77515.1]
  A7318_00805 [AOE77162.1]
  A7318_01380 [AOE77270.1]
  A7318_08865 [AOE78687.1]
  A7318_01160 [AOE77227.1]
  A7318_13380 [AOE79549.1]
GT4
  A7318_08850 [AOE78684.1]
  A7318_08835 [AOE78681.1]
  A7318_00775 [AOE77158.1]
  A7318_08840 [AOE78682.1]
  A7318_21520 [AOE81067.1]
  A7318_01215 [AOE77238.1]
  A7318_02645 [AOE77516.1]
GT5
  A7318_12500 [AOE79385.1]
GT9
  A7318_01225 [AOE77240.1]
  A7318_01220 [AOE77239.1]
GT19
  A7318_05640 [AOE78084.1]
GT28
  A7318_04080 [AOE77782.1]
GT30
  A7318_02590 [AOE77505.1]
GT35
  A7318_01040 [AOE77207.1]
GT51
  A7318_25585 [AOE81841.1]
  A7318_01910 [AOE82310.1]
  A7318_22875 [AOE81325.1]
  A7318_01515 [AOE77297.1]
  A7318_27260 [AOE82162.1]
GT83
  A7318_17090 [AOE80241.1]
  A7318_13365 [AOE79546.1]
GT104
  A7318_07590 [AOE78460.1]
GT119
  A7318_04075 [AOE77781.1]
  A7318_24170 [AOE82459.1]
GT121
  A7318_02635 [AOE77514.1]
GT130
  A7318_07340 [AOE78416.1]
GTnc
  A7318_10780 [AOE79052.1]
PL5
  A7318_04255 (AlgL) [AOE77817.1]
PL7
  A7318_25200 [AOE81767.1]
CE4
  A7318_18545 [AOE80498.1]
CE4+GH153
  A7318_00265 (PgaB) [AOE77056.1]
CE9
  A7318_22165 [AOE81191.1]
CE11
  A7318_04110 [AOE77788.1]
CBM20
  A7318_15515 [AOE79954.1]
CBM48+GH13
  A7318_12475 [AOE79380.1]
  A7318_10710 [AOE79039.1]
  A7318_12495 [AOE79384.1]
CBM50
  A7318_00655 [AOE77134.1]
  A7318_02460 [AOE77479.1]